One subsystem of EMBL GEMs Kitasatospora purpeofusca NRRL B 1817, a genome-scale metabolic model of Kitasatospora purpeofusca NRRL B 1817: 5 reactions and 8 genes.
The model file names no subsystems; reactions are grouped by the subsystem or pathway that their identifiers have in BiGG, VMH, KEGG or MetaCyc, so a group may be only a fragment of its pathway.

1. BMNMSHS
   Mycothiol (reduced) + Bimane => 2 H+ + Bimane conjugated mycothiol (mtb)  (cytosol)

2. Cys-1D-myo-inositol 2-deoxy-D-glucopyranoside synthase
   ATP + L-Cysteine + 1D-myo-inositol 2-deoxy-D-glucopyranoside => AMP + 2 H+ + Diphosphate + Cys-1D-myo-inositol 2-deoxy-D-glucopyranoside  (cytosol)
   Genes: WP_030395892.1

3. Formyl coa hydrolase, EC 3.1.2.10
   Formyl-CoA + H2O => CoA + Formate + H+  (cytosol)
   Genes: WP_030396113.1

4. Peroxidase (multiple substrates), EC 1.11.1.7
   Hydrogen peroxide + Methanol => Formaldehyde + 2 H2O  (cytosol)
   Genes: WP_030394550.1

5. Aldehyde dehydrogenase  formaldehyde  NAD, EC 1.2.1.46
   Formaldehyde + H2O + NAD+ => Formate + 2 H+ + NADH  (cytosol)
   Genes: WP_030391387.1 or WP_030393953.1 or WP_030398266.1 or WP_051741299.1 or WP_078880393.1

Subsystem: Redox Metabolism